Organism: Mycobacterium seoulense. Proteins placed by automatic annotation (unreviewed entries).

Sub-pathway: 7,8-diaminononanoate from 8-amino-7-oxononanoate (SAM route)
Step 1 of 1: adenosylmethionine--8-amino-7-oxononanoate transaminase (EC 2.6.1.62). Genes: bioA (MSEO_10580, A0A7I7NVP9)
  (8S)-8-amino-7-oxononanoate + S-adenosyl-L-methionine = S-adenosyl-4-methylsulfanyl-2-oxobutanoate + (7R,8S)-7,8-diammoniononanoate [RHEA:16861]

Sub-pathway: biotin from 7,8-diaminononanoate
Step 1 of 2: dethiobiotin synthase (EC 6.3.3.3). Genes: bioD (MSEO_10600, A0A7I7NVF1)
  (7R,8S)-7,8-diammoniononanoate + CO2 + ATP = (4R,5S)-dethiobiotin + ADP + phosphate + 3 H(+) [RHEA:15805]
Step 2 of 2: biotin synthase (EC 2.8.1.6). Genes: bioB (MSEO_10660, A0A7I7NV66)
  (4R,5S)-dethiobiotin + (sulfur carrier)-SH + 2 reduced [2Fe-2S]-[ferredoxin] + 2 S-adenosyl-L-methionine = (sulfur carrier)-H + biotin + 2 5'-deoxyadenosine + 2 L-methionine + 2 oxidized [2Fe-2S]-[ferredoxin] [RHEA:22060]

Pathway: biotin biosynthesis (cofactor biosynthesis) in Mycobacterium seoulense.
